Organism: Acetobacter pomorum. Proteins placed by automatic annotation (unreviewed entries).

Sub-pathway: UDP-N-acetyl-alpha-D-glucosamine from N-acetyl-alpha-D-glucosamine 1-phosphate
Step 1 of 1: UDP-N-acetylglucosamine diphosphorylase (EC 2.7.7.23); glucosamine-1-phosphate N-acetyltransferase (EC 2.3.1.157). Genes: glmU (CSR02_07850, A0A2G4REA4)
  N-acetyl-alpha-D-glucosamine 1-phosphate + UTP + H(+) = UDP-N-acetyl-alpha-D-glucosamine + diphosphate [RHEA:13509]
  alpha-D-glucosamine 1-phosphate + acetyl-CoA = N-acetyl-alpha-D-glucosamine 1-phosphate + CoA + H(+) [RHEA:13725]

Pathway: UDP-N-acetyl-alpha-D-glucosamine biosynthesis (nucleotide-sugar biosynthesis) in Acetobacter pomorum.
